# Integrated stress response (ISR) signaling pathway - Postia placenta
KEGG pathway ppl04156
Organism: Postia placenta (Eukaryotes > Fungi > Basidiomycetes > Agaricomycetes)
Projected from a reference pathway through KEGG orthologs, so not all of it need apply to this organism.
Only part of this genome's gene assignments is listed here.
Class: Cellular Processes > Cell growth and death

[Genes]
* POSPLDRAFT_115304: eukaryotic translation initiation factor 2B beta subunit [K03754]
